Ascorbate and aldarate metabolism - Oscillatoria nigro-viridis
KEGG pathway oni00053
Organism: Oscillatoria nigro-viridis (Prokaryotes > Bacteria > Cyanobacteriota > Phormidium)
Projected from a reference pathway through KEGG orthologs, so not all of it need apply to this organism.
Class: Metabolism > Carbohydrate metabolism

Reactions:
UDP-glucose => UDP-glucuronate. UDP-glucose + H2O + 2 NAD+ <=> UDP-glucuronate + 2 NADH + 2 H+ (R00286, EC 1.1.1.22). Catalysed by UDPglucose 6-dehydrogenase: Osc7112_2788.
L-Gulonate <=> L-Gulono-1,4-lactone. L-Gulono-1,4-lactone + H2O <=> L-Gulonate (R02933, EC 3.1.1.17). Catalysed by gluconolactonase: Osc7112_1292, Osc7112_1491.
D-Glucuronolactone <=> D-Glucarate. D-Glucuronolactone + NAD+ + 2 H2O <=> D-Glucarate + NADH + H+ (R02957, EC 1.2.1.3). Catalysed by aldehyde dehydrogenase (NAD+): Osc7112_5448.
2,5-Dioxopentanoate <=> 2-Oxoglutarate. 2,5-Dioxopentanoate + NADP+ + H2O <=> 2-Oxoglutarate + NADPH + H+ (R00264, EC 1.2.1.3). Catalysed by aldehyde dehydrogenase (NAD+): Osc7112_5448.
